One subsystem of EMBL GEMs Streptomyces collinus Tu 365, a genome-scale metabolic model of Streptomyces collinus Tu 365: 6 reactions and 6 genes.
The model file names no subsystems; reactions are grouped by the subsystem or pathway that their identifiers have in BiGG, VMH, KEGG or MetaCyc, so a group may be only a fragment of its pathway.

- ATP + CoA + Hexadecanoate (n-C16:0) => AMP + Palmitoyl-CoA (n-C16:0CoA) + Diphosphate in the cytosol. Fatty acid  CoA ligase  hexadecanoate (EC 6.2.1.3), encoded by WP_020937974.1 or WP_020938243.1 or WP_020939057.1 or WP_020939939.1 or WP_020939947.1 or WP_043479336.1.
- ATP + CoA + Hexadecenoate (n-C16:1) => AMP + Hexadecenoyl-CoA (n-C16:1CoA) + Diphosphate in the cytosol. Fatty acid  CoA ligase  hexadecenoate, encoded by WP_020937974.1 or WP_020938243.1 or WP_020939057.1 or WP_020939947.1 or WP_043479336.1.
- ATP + CoA + Octadecanoate (n-C18:0) => AMP + Diphosphate + Stearoyl-CoA (n-C18:0CoA) in the cytosol. Fatty acid  CoA ligase  octadecanoate (EC 6.2.1.3), encoded by WP_020938243.1 or WP_020939947.1.
- ATP + CoA + Octadecenoate (n-C18:1) => AMP + Octadecenoyl-CoA (n-C18:1CoA) + Diphosphate in the cytosol. Fatty acid  CoA ligase  octadecenoate, encoded by WP_020937974.1 or WP_020938243.1 or WP_020939057.1 or WP_020939947.1 or WP_043479336.1.
- ATP + CoA + Arachidic acid => AMP + Diphosphate + Arachidyl coenzyme A in the cytosol. Fatty-acid--CoA ligase, encoded by WP_020938243.1 or WP_020939947.1.
- ATP + CoA + Octanoate (n-C8:0) => AMP + Octanoyl-CoA (n-C8:0CoA) + Diphosphate in the cytosol. Fatty-acid--CoA ligase (octanoate) (EC 6.2.1.3), encoded by WP_020938243.1 or WP_020939947.1.

Subsystem: Fatty acid activation